MapMan bin: Protein modification > phosphorylation > atypical protein kinase (RIO)
Species: Solanum lycopersicum
Database: MapMan bin assignment (PLAZA 5.0)
Identifier: 18.4.21
Parent bin: Protein modification > phosphorylation

Genes assigned to this bin (2):
- LOC101248232 (serine/threonine-protein kinase rio2)
- LOC101261733 (uncharacterized LOC101261733)
